Aromatic Acid Breakdown in Colwellia mytili KCTC 52417
Subsystem of EMBL GEMs Colwellia mytili KCTC 52417, a genome-scale metabolic model of Colwellia mytili KCTC 52417. It holds 3 reactions and 3 genes.
The model file names no subsystems; reactions are grouped by the subsystem or pathway that their identifiers have in BiGG, VMH, KEGG or MetaCyc, so a group may be only a fragment of its pathway.

- H+ [periplasm] + 3 Hydroxyphenylacetic acid [periplasm] => H+ [cytosol] + 3 Hydroxyphenylacetic acid [cytosol]. HPA permease, encoded by WP_085300634.1.
- H+ + Nicotinamide adenine dinucleotide - reduced + O2 + 3 Hydroxyphenylacetic acid => H2O + Nicotinamide adenine dinucleotide + 3-4-Dihydroxyphenylacetate in the cytosol. HPA monooxygenase (EC 1.14.14.9), no gene assigned.
- Phenylacetic acid [extracellular space] <=> Phenylacetic acid [periplasm]. Phenylacetic acid transport via outer membrane porin, encoded by WP_085297698.1 or WP_085299515.1.